Organism: Peptoniphilus faecalis. Proteins placed by automatic annotation (unreviewed entries).

Sub-pathway: acetyl-CoA from acetate
Step 1 of 2: acetate kinase (EC 2.7.2.1). Genes: ackA (BIV18_09170, A0A1U7M288)
  acetate + ATP = acetyl phosphate + ADP [RHEA:11352]

Pathway: acetyl-CoA biosynthesis (metabolic intermediate biosynthesis) in Peptoniphilus faecalis.
